Organism: Setaria italica
Source: MapMan bin assignment (PLAZA 5.0)

Genes assigned to this bin (1):
- Seita.7G146100

MapMan bin: RNA processing > organelle machinery > post-transcriptional gene expression regulation > mitochondrial transcript stability factor (MTSF1)
Identifier: 16.11.5.7
Parent bin: RNA processing > organelle machinery > post-transcriptional gene expression regulation
